A KEGG organism pathway
Organism: Humibacter sp. BT305 (Prokaryotes > Bacteria > Actinomycetota > Humibacter)
Genes are placed on KEGG's reference pathway by orthology. The organism may not use every step.

Genes:
  DVJ78_11930: 3'-5' exonuclease [K02342; EC 2.7.7.7]
  DVJ78_05480: 3'-5' exonuclease [K02342; EC 2.7.7.7]
  DVJ78_12885: DNA polymerase III subunit alpha [K02337; EC 2.7.7.7]
  DVJ78_07585: DNA polymerase III subunit delta' [K02341; EC 2.7.7.7]
  holA (DVJ78_14205): DNA polymerase III subunit delta [K02340; EC 2.7.7.7]
  DVJ78_02505: DNA polymerase III subunit beta [K02338; EC 2.7.7.7]
  dnaB (DVJ78_02630): replicative DNA helicase [K02314; EC 5.6.2.3]
  DVJ78_10885: DNA primase [K02316; EC 2.7.7.101]
  DVJ78_14500: single-stranded DNA-binding protein [K03111]
  ssb (DVJ78_02615): single-stranded DNA-binding protein [K03111]
  DVJ78_17640: ribonuclease HI [K03469; EC 3.1.26.4]
  DVJ78_14815: ribonuclease HII [K03470; EC 3.1.26.4]
  DVJ78_11655: DNA polymerase I [K02335; EC 2.7.7.7]
  DVJ78_14625: NAD-dependent DNA ligase LigA [K01972; EC 6.5.1.2]

Name of this pathway: DNA replication - Humibacter sp. BT305
KEGG pathway hum03030
Class: Genetic Information Processing > Replication and repair
